L-histidine biosynthesis in Turicimonas muris

Class: Amino-acid biosynthesis. Proteins placed by automatic annotation (unreviewed entries).

Sub-pathway: L-histidine from 5-phospho-alpha-D-ribose 1-diphosphate
Step 1 of 9: ATP phosphoribosyltransferase (EC 2.4.2.17). Genes: hisG (ADH67_08430, A0A227KIK6)
  1-(5-phospho-beta-D-ribosyl)-ATP + diphosphate = 5-phospho-alpha-D-ribose 1-diphosphate + ATP [RHEA:18473]
Step 2 of 9: phosphoribosyl-ATP diphosphatase (EC 3.6.1.31). Genes: hisE (ADH67_08395, A0A227KIJ4)
  1-(5-phospho-beta-D-ribosyl)-ATP + H2O = 1-(5-phospho-beta-D-ribosyl)-5'-AMP + diphosphate + H(+) [RHEA:22828]
Step 3 of 9: phosphoribosyl-AMP cyclohydrolase (EC 3.5.4.19); phosphoribosyl-ATP diphosphatase (EC 3.6.1.31). Genes: hisI (ADH67_08400, A0A227KIW1)
  1-(5-phospho-beta-D-ribosyl)-5'-AMP + H2O = 1-(5-phospho-beta-D-ribosyl)-5-[(5-phospho-beta-D-ribosylamino)methylideneamino]imidazole-4-carboxamide [RHEA:20049]
  1-(5-phospho-beta-D-ribosyl)-ATP + H2O = 1-(5-phospho-beta-D-ribosyl)-5'-AMP + diphosphate + H(+) [RHEA:22828]
Step 4 of 9: 1-(5-phosphoribosyl)-5-[(5-phosphoribosylamino)methylideneamino]imidazole-4-carboxamide isomerase (EC 5.3.1.16). Genes: hisA (ADH67_08410, A0A227KIZ8)
  1-(5-phospho-beta-D-ribosyl)-5-[(5-phospho-beta-D-ribosylamino)methylideneamino]imidazole-4-carboxamide = 5-[(5-phospho-1-deoxy-D-ribulos-1-ylimino)methylamino]-1-(5-phospho-beta-D-ribosyl)imidazole-4-carboxamide [RHEA:15469]
Step 5 of 9: imidazole glycerol-phosphate synthase (EC 4.3.2.10). Genes: hisF (ADH67_08405, A0A227KIP6)
  5-[(5-phospho-1-deoxy-D-ribulos-1-ylimino)methylamino]-1-(5-phospho-beta-D-ribosyl)imidazole-4-carboxamide + L-glutamine = D-erythro-1-(imidazol-4-yl)glycerol 3-phosphate + 5-amino-1-(5-phospho-beta-D-ribosyl)imidazole-4-carboxamide + L-glutamate + H(+) [RHEA:24793]
Step 5 of 9: imidazole glycerol-phosphate synthase (EC 4.3.2.10); glutaminase (EC 3.5.1.2). Genes: hisH (ADH67_08415, A0A227KIP4)
  5-[(5-phospho-1-deoxy-D-ribulos-1-ylimino)methylamino]-1-(5-phospho-beta-D-ribosyl)imidazole-4-carboxamide + L-glutamine = D-erythro-1-(imidazol-4-yl)glycerol 3-phosphate + 5-amino-1-(5-phospho-beta-D-ribosyl)imidazole-4-carboxamide + L-glutamate + H(+) [RHEA:24793]
  L-glutamine + H2O = L-glutamate + NH4(+) [RHEA:15889]
Step 6 of 9: imidazoleglycerol-phosphate dehydratase (EC 4.2.1.19). Genes: hisB (ADH67_08420, A0A227KKR1)
  D-erythro-1-(imidazol-4-yl)glycerol 3-phosphate = 3-(imidazol-4-yl)-2-oxopropyl phosphate + H2O [RHEA:11040]
Step 7 of 9: histidinol-phosphate transaminase (EC 2.6.1.9). Genes: hisC (ADH67_01720, A0A227KR92)
  L-histidinol phosphate + 2-oxoglutarate = 3-(imidazol-4-yl)-2-oxopropyl phosphate + L-glutamate [RHEA:23744]
Step 9 of 9: histidinol dehydrogenase (EC 1.1.1.23). Genes: hisD (ADH67_08425, A0A227KKC2)
  L-histidinol + 2 NAD(+) + H2O = L-histidine + 2 NADH + 3 H(+) [RHEA:20641]

Not placed at a step:
Other members. Genes: hisZ (ADH67_00540, A0A227KS40)
